# Purine metabolism - Ligilactobacillus murinus
KEGG pathway lmur00230
Organism: Ligilactobacillus murinus (Prokaryotes > Bacteria > Bacilli > Ligilactobacillus)
The steps and any description are KEGG's general ones. This genome's genes are matched to them by orthology.
Only part of this genome's gene assignments is listed here.
Class: Metabolism > Nucleotide metabolism

De novo purine biosynthesis, PRPP + glutamine => IMP (module M00048, complete in this genome)
Step 1: 5-Phospho-alpha-D-ribose 1-diphosphate + L-Glutamine => 5-Phosphoribosylamine. 5-Phosphoribosylamine + Diphosphate + L-Glutamate <=> L-Glutamine + 5-Phospho-alpha-D-ribose 1-diphosphate + H2O (R01072, EC 2.4.2.14). Catalysed by amidophosphoribosyltransferase: CPS94_02125.
Step 2: 5-Phosphoribosylamine => 5'-Phosphoribosylglycinamide. ATP + 5-Phosphoribosylamine + Glycine <=> ADP + Orthophosphate + 5'-Phosphoribosylglycinamide (R04144, EC 6.3.4.13). Catalysed by phosphoribosylamine---glycine ligase: CPS94_02145.
Step 3: 5'-Phosphoribosylglycinamide => 5'-Phosphoribosyl-N-formylglycinamide. 10-Formyltetrahydrofolate + 5'-Phosphoribosylglycinamide <=> Tetrahydrofolate + 5'-Phosphoribosyl-N-formylglycinamide (R04325, EC 2.1.2.2). Catalysed by phosphoribosylglycinamide formyltransferase 1: CPS94_02135.
Step 4: 5'-Phosphoribosyl-N-formylglycinamide => 2-(Formamido)-N1-(5'-phosphoribosyl)acetamidine. ATP + 5'-Phosphoribosyl-N-formylglycinamide + L-Glutamine + H2O <=> ADP + Orthophosphate + 2-(Formamido)-N1-(5'-phosphoribosyl)acetamidine + L-Glutamate (R04463, EC 6.3.5.3). Catalysed by phosphoribosylformylglycinamidine synthase subunit PurS: CPS94_02110; phosphoribosylformylglycinamidine synthase subunit PurQ / glutaminase: CPS94_02115; phosphoribosylformylglycinamidine synthase subunit PurL: CPS94_02120.
Step 5: 2-(Formamido)-N1-(5'-phosphoribosyl)acetamidine => Aminoimidazole ribotide. ATP + 2-(Formamido)-N1-(5'-phosphoribosyl)acetamidine <=> ADP + Orthophosphate + Aminoimidazole ribotide (R04208, EC 6.3.3.1). Catalysed by phosphoribosylformylglycinamidine cyclo-ligase: CPS94_02130.
Step 6: Aminoimidazole ribotide => 5-Carboxyamino-1-(5-phospho-D-ribosyl)imidazole. ATP + Aminoimidazole ribotide + HCO3- <=> ADP + Orthophosphate + 5-Carboxyamino-1-(5-phospho-D-ribosyl)imidazole (R07404, EC 6.3.4.18). Catalysed by 5-(carboxyamino)imidazole ribonucleotide synthase: CPS94_01020, CPS94_02095.
Step 7: 5-Carboxyamino-1-(5-phospho-D-ribosyl)imidazole <=> 1-(5-Phospho-D-ribosyl)-5-amino-4-imidazolecarboxylate (R07405, EC 5.4.99.18). Catalysed by 5-(carboxyamino)imidazole ribonucleotide mutase: purE (CPS94_02090).
Step 8: 1-(5-Phospho-D-ribosyl)-5-amino-4-imidazolecarboxylate <=> 1-(5'-Phosphoribosyl)-5-amino-4-(N-succinocarboxamide)-imidazole. ATP + 1-(5-Phospho-D-ribosyl)-5-amino-4-imidazolecarboxylate + L-Aspartate <=> ADP + Orthophosphate + 1-(5'-Phosphoribosyl)-5-amino-4-(N-succinocarboxamide)-imidazole (R04591, EC 6.3.2.6). Catalysed by phosphoribosylaminoimidazole-succinocarboxamide synthase: CPS94_02105.
Step 9: 1-(5'-Phosphoribosyl)-5-amino-4-(N-succinocarboxamide)-imidazole <=> 1-(5'-Phosphoribosyl)-5-amino-4-imidazolecarboxamide. 1-(5'-Phosphoribosyl)-5-amino-4-(N-succinocarboxamide)-imidazole <=> Fumarate + 1-(5'-Phosphoribosyl)-5-amino-4-imidazolecarboxamide (R04559, EC 4.3.2.2). Catalysed by adenylosuccinate lyase: CPS94_02100.
Step 10: 1-(5'-Phosphoribosyl)-5-amino-4-imidazolecarboxamide => 1-(5'-Phosphoribosyl)-5-formamido-4-imidazolecarboxamide. 10-Formyltetrahydrofolate + 1-(5'-Phosphoribosyl)-5-amino-4-imidazolecarboxamide <=> Tetrahydrofolate + 1-(5'-Phosphoribosyl)-5-formamido-4-imidazolecarboxamide (R04560, EC 2.1.2.3). Catalysed by phosphoribosylaminoimidazolecarboxamide formyltransferase / IMP cyclohydrolase: purH (CPS94_02140).
Step 11: 1-(5'-Phosphoribosyl)-5-formamido-4-imidazolecarboxamide <=> IMP. IMP + H2O <=> 1-(5'-Phosphoribosyl)-5-formamido-4-imidazolecarboxamide (R01127, EC 3.5.4.10). Catalysed by phosphoribosylaminoimidazolecarboxamide formyltransferase / IMP cyclohydrolase: purH.

Guanine ribonucleotide biosynthesis, IMP => GDP,GTP (module M00050, complete in this genome)
Step 1: IMP => Xanthosine 5'-phosphate. IMP + NAD+ + H2O <=> Xanthosine 5'-phosphate + NADH + H+ (R01130, EC 1.1.1.205). Catalysed by IMP dehydrogenase: CPS94_06595.
Step 2: Xanthosine 5'-phosphate => GMP. ATP + Xanthosine 5'-phosphate + Ammonia <=> AMP + Diphosphate + GMP (R01230, EC 6.3.5.2). Catalysed by GMP synthase (glutamine-hydrolysing): CPS94_07665. Alternatively: ATP + Xanthosine 5'-phosphate + L-Glutamine + H2O <=> AMP + Diphosphate + GMP + L-Glutamate (R01231, EC 6.3.5.2). Catalysed by GMP synthase (glutamine-hydrolysing): CPS94_07665.
Step 3: GMP <=> GDP. ATP + GMP <=> ADP + GDP (R00332, EC 2.7.4.8). Catalysed by guanylate kinase: CPS94_04290, CPS94_10015.
Step 4: GDP <=> GTP. ATP + GDP <=> ADP + GTP (R00330, EC 2.7.4.6). Catalysed by nucleoside-diphosphate kinase: CPS94_07240.

Adenine ribonucleotide biosynthesis, IMP => ADP,ATP (module M00049, complete in this genome)
Step 1: IMP => N6-(1,2-Dicarboxyethyl)-AMP. GTP + IMP + L-Aspartate <=> GDP + Orthophosphate + N6-(1,2-Dicarboxyethyl)-AMP (R01135, EC 6.3.4.4). Catalysed by adenylosuccinate synthase: CPS94_09170.
Step 2: N6-(1,2-Dicarboxyethyl)-AMP => AMP. N6-(1,2-Dicarboxyethyl)-AMP <=> Fumarate + AMP (R01083, EC 4.3.2.2). Catalysed by adenylosuccinate lyase: CPS94_02100.
Step 3: AMP <=> ADP. ATP + AMP <=> 2 ADP (R00127, EC 2.7.4.3). Catalysed by adenylate kinase: CPS94_00010.
Step 4: ADP <=> ATP. ATP + NDP <=> ADP + Nucleoside triphosphate (R00331, EC 2.7.4.6). Catalysed by nucleoside-diphosphate kinase: CPS94_07240.

Deoxyribonucleotide biosynthesis, ADP/GDP/CDP/UDP => dATP/dGTP/dCTP/dUTP (module M00053, complete in this genome)
Step 1: ADP => dADP. dADP + Thioredoxin disulfide + H2O <=> Thioredoxin + ADP (R02017, EC 1.17.4.1). Catalysed by ribonucleoside-diphosphate reductase alpha chain: CPS94_06800; ribonucleoside-diphosphate reductase beta chain: CPS94_06805.
Step 2: dADP <=> dATP. ATP + dADP <=> ADP + dATP (R01137, EC 2.7.4.6). Catalysed by nucleoside-diphosphate kinase: CPS94_07240.
Step 3: New starting compound: GDP => dGDP. dGDP + Thioredoxin disulfide + H2O <=> GDP + Thioredoxin (R02019, EC 1.17.4.1). Catalysed by ribonucleoside-diphosphate reductase alpha chain: CPS94_06800; ribonucleoside-diphosphate reductase beta chain: CPS94_06805.
Step 4: dGDP <=> dGTP. ATP + dGDP <=> ADP + dGTP (R01857, EC 2.7.4.6). Catalysed by nucleoside-diphosphate kinase: CPS94_07240.
Step 5: New starting compound: CDP => dCDP. dCDP + Thioredoxin disulfide + H2O <=> Thioredoxin + CDP (R02024, EC 1.17.4.1). Catalysed by ribonucleoside-diphosphate reductase alpha chain: CPS94_06800; ribonucleoside-diphosphate reductase beta chain: CPS94_06805.
Step 6: dCDP => dCTP. ATP + dCDP <=> ADP + dCTP (R02326, EC 2.7.4.6). Catalysed by nucleoside-diphosphate kinase: CPS94_07240.
Step 7: New starting compound: UDP => dUDP. dUDP + Thioredoxin disulfide + H2O <=> Thioredoxin + UDP (R02018, EC 1.17.4.1). Catalysed by ribonucleoside-diphosphate reductase alpha chain: CPS94_06800; ribonucleoside-diphosphate reductase beta chain: CPS94_06805.
Step 8: dUDP => dUTP. ATP + dUDP <=> ADP + dUTP (R02331, EC 2.7.4.6). Catalysed by nucleoside-diphosphate kinase: CPS94_07240.

Further reactions
  Inosine <=> Hypoxanthine. Inosine + Orthophosphate <=> Hypoxanthine + alpha-D-Ribose 1-phosphate (R01863, EC 2.4.2.1). Catalysed by purine-nucleoside phosphorylase: deoD (CPS94_02990).
  Guanosine <=> Guanine. Guanosine + Orthophosphate <=> Guanine + alpha-D-Ribose 1-phosphate (R02147, EC 2.4.2.1). Catalysed by purine-nucleoside phosphorylase: deoD.
  D-Ribose 5-phosphate => 5-Phospho-alpha-D-ribose 1-diphosphate. ATP + D-Ribose 5-phosphate <=> AMP + 5-Phospho-alpha-D-ribose 1-diphosphate (R01049, EC 2.7.6.1). Catalysed by ribose-phosphate pyrophosphokinase: CPS94_00800, CPS94_06680.
  1-(5'-Phosphoribosyl)-5-amino-4-imidazolecarboxamide <=> 5-Amino-4-imidazolecarboxyamide. 1-(5'-Phosphoribosyl)-5-amino-4-imidazolecarboxamide + Diphosphate <=> 5-Amino-4-imidazolecarboxyamide + 5-Phospho-alpha-D-ribose 1-diphosphate (R04378, EC 2.4.2.7). Catalysed by adenine phosphoribosyltransferase: CPS94_04400.
  Hypoxanthine => IMP. IMP + Diphosphate <=> Hypoxanthine + 5-Phospho-alpha-D-ribose 1-diphosphate (R01132, EC 2.4.2.8). Catalysed by hypoxanthine phosphoribosyltransferase: hpt (CPS94_07120).
  Adenine <=> Deoxyadenosine. Deoxyadenosine + Orthophosphate <=> Adenine + 2-Deoxy-D-ribose 1-phosphate (R02557, EC 2.4.2.1). Catalysed by purine-nucleoside phosphorylase: deoD.
  dAMP <=> dADP. ATP + dAMP <=> ADP + dADP (R01547, EC 2.7.4.3). Catalysed by adenylate kinase: CPS94_00010.
  Deoxyinosine <=> Hypoxanthine. Deoxyinosine + Orthophosphate <=> Hypoxanthine + 2-Deoxy-D-ribose 1-phosphate (R02748, EC 2.4.2.1). Catalysed by purine-nucleoside phosphorylase: deoD.
  AMP <=> Adenine. AMP + Diphosphate <=> Adenine + 5-Phospho-alpha-D-ribose 1-diphosphate (R00190, EC 2.4.2.7). Catalysed by adenine phosphoribosyltransferase: CPS94_04400.
  Adenosine <=> Adenine. Adenosine + Orthophosphate <=> Adenine + alpha-D-Ribose 1-phosphate (R01561, EC 2.4.2.1). Catalysed by purine-nucleoside phosphorylase: deoD.
  Xanthine => Xanthosine 5'-phosphate. Xanthosine 5'-phosphate + Diphosphate <=> Xanthine + 5-Phospho-alpha-D-ribose 1-diphosphate (R02142, EC 2.4.2.22, 2.4.2.8). Catalysed by hypoxanthine phosphoribosyltransferase: hpt; xanthine phosphoribosyltransferase: CPS94_00995.
  Xanthosine <=> Xanthine. Xanthosine + Orthophosphate <=> Xanthine + alpha-D-Ribose 1-phosphate (R02297, EC 2.4.2.1). Catalysed by purine-nucleoside phosphorylase: deoD.
  Urea => HCO3- + Ammonia. Urea + 2 H2O <=> HCO3- + 2 Ammonia (R13420, EC 3.5.1.5). Catalysed by urease subunit alpha: ureC (CPS94_09910); urease subunit beta: CPS94_09905; urease subunit gamma: CPS94_09900.
  P1,P4-Bis(5'-adenosyl)tetraphosphate => ADP. P1,P4-Bis(5'-adenosyl)tetraphosphate + H2O <=> 2 ADP (R00125, EC 3.6.1.41). Catalysed by bis(5'-nucleosyl)-tetraphosphatase (symmetrical): CPS94_04490.
  ATP => dATP. ATP + Formate <=> dATP + CO2 + H2O (R11634, EC 1.1.98.6). Catalysed by ribonucleoside-triphosphate reductase (formate): CPS94_01940.
  GMP => IMP. IMP + Ammonia + NADP+ <=> GMP + NADPH + H+ (R01134, EC 1.7.1.7). Catalysed by GMP reductase: CPS94_02015.
  Guanine => GMP. GMP + Diphosphate <=> Guanine + 5-Phospho-alpha-D-ribose 1-diphosphate (R01229, EC 2.4.2.22, 2.4.2.8). Catalysed by hypoxanthine phosphoribosyltransferase: hpt; xanthine phosphoribosyltransferase: CPS94_00995.
  dGTP => dGMP. dGTP + H2O <=> dGMP + Diphosphate (R01855, EC 3.6.1.-). Catalysed by XTP/dITP diphosphohydrolase: CPS94_05460.
  dGMP <=> dGDP. ATP + dGMP <=> ADP + dGDP (R02090, EC 2.7.4.8). Catalysed by guanylate kinase: CPS94_04290, CPS94_10015.
  N6-Succino-2-amino-2'-deoxyadenylate => dZMP. N6-Succino-2-amino-2'-deoxyadenylate <=> dZMP + Fumarate (R12851, EC 4.3.2.2). Catalysed by adenylosuccinate lyase: CPS94_02100.
  dZMP => dZDP. dZMP + ATP <=> dZDP + ADP (R12852, EC 2.7.4.8). Catalysed by guanylate kinase: CPS94_04290, CPS94_10015.
  dZDP => dZTP. dZDP + ATP <=> dZTP + ADP (R12853, EC 2.7.4.6). Catalysed by nucleoside-diphosphate kinase: CPS94_07240.
  Deoxyguanosine <=> Guanine. Deoxyguanosine + Orthophosphate <=> Guanine + 2-Deoxy-D-ribose 1-phosphate (R01969, EC 2.4.2.1). Catalysed by purine-nucleoside phosphorylase: deoD.
  GTP => Guanosine 3'-diphosphate 5'-triphosphate. ATP + GTP <=> AMP + Guanosine 3'-diphosphate 5'-triphosphate (R00429, EC 2.7.6.5). Catalysed by GTP diphosphokinase / guanosine-3',5'-bis(diphosphate) 3'-diphosphatase: CPS94_04045; GTP pyrophosphokinase: CPS94_01975.
  Guanosine 3'-diphosphate 5'-triphosphate <=> Guanosine 3',5'-bis(diphosphate). Guanosine 3'-diphosphate 5'-triphosphate + H2O <=> Guanosine 3',5'-bis(diphosphate) + Orthophosphate (R03409, EC 3.6.1.11, 3.6.1.40). Catalysed by exopolyphosphatase / guanosine-5'-triphosphate,3'-diphosphate pyrophosphatase: CPS94_00675.
  Guanosine 3',5'-bis(diphosphate) <=> GDP. Guanosine 3',5'-bis(diphosphate) + H2O <=> GDP + Diphosphate (R00336, EC 3.1.7.2). Catalysed by GTP diphosphokinase / guanosine-3',5'-bis(diphosphate) 3'-diphosphatase: CPS94_04045.
  GTP => dGTP. GTP + Formate <=> dGTP + CO2 + H2O (R11633, EC 1.1.98.6). Catalysed by ribonucleoside-triphosphate reductase (formate): CPS94_01940.
  IDP <=> ITP. ATP + IDP <=> ADP + ITP (R00722, EC 2.7.4.6). Catalysed by nucleoside-diphosphate kinase: CPS94_07240.
  ITP => IMP. ITP + H2O <=> IMP + Diphosphate (R00720, EC 3.6.1.66). Catalysed by XTP/dITP diphosphohydrolase: CPS94_05460.
  ADP-ribose => D-Ribose 5-phosphate. ADP-ribose + H2O <=> AMP + D-Ribose 5-phosphate (R01054, EC 3.6.1.13, 3.6.1.-). Catalysed by ADP-ribose diphosphatase: CPS94_04815.
  alpha-D-Ribose 1-phosphate <=> D-Ribose 5-phosphate (R01057, EC 5.4.2.2, 5.4.2.7). Catalysed by phosphoglucomutase: CPS94_01555; phosphopentomutase: CPS94_02985.
  XTP => Xanthosine 5'-phosphate. XTP + H2O <=> Xanthosine 5'-phosphate + Diphosphate (R02720, EC 3.6.1.66). Catalysed by XTP/dITP diphosphohydrolase: CPS94_05460.
  dIDP <=> dITP. ATP + dIDP <=> ADP + dITP (R03530, EC 2.7.4.6). Catalysed by nucleoside-diphosphate kinase: CPS94_07240.
  dITP => 2'-Deoxyinosine 5'-phosphate. dITP + H2O <=> 2'-Deoxyinosine 5'-phosphate + Diphosphate (R03531, EC 3.6.1.66). Catalysed by XTP/dITP diphosphohydrolase: CPS94_05460.

Modules complete in this genome
  De novo purine biosynthesis, PRPP + glutamine => IMP (M00048)
  Adenine ribonucleotide biosynthesis, IMP => ADP,ATP (M00049)
  Guanine ribonucleotide biosynthesis, IMP => GDP,GTP (M00050)
  Deoxyribonucleotide biosynthesis, ADP/GDP/CDP/UDP => dATP/dGTP/dCTP/dUTP (M00053)
  PRPP biosynthesis, ribose-5P => PRPP (M00005)
